CDP-diacylglycerol biosynthesis in Desulfosporosinus orientis DSM 765

Class: Phospholipid metabolism. Proteins placed by automatic annotation (unreviewed entries).

Sub-pathway: CDP-diacylglycerol from sn-glycerol 3-phosphate
Step 3 of 3: phosphatidate cytidylyltransferase (EC 2.7.7.41). Genes: Desor_1401 (G7W8B9), Desor_4642 (G7WE70)
  a 1,2-diacyl-sn-glycero-3-phosphate + CTP + H(+) = a CDP-1,2-diacyl-sn-glycerol + diphosphate [RHEA:16229]
